Organism: Punica granatum
Source: MapMan bin assignment (PLAZA 5.0)

Genes assigned to this bin (1):
- PGR031G0115

MapMan bin: Coenzyme metabolism > coenzyme A biosynthesis > phosphopantothenoylcysteine decarboxylase
Identifier: 7.4.4
Parent bin: Coenzyme metabolism > coenzyme A biosynthesis
